# Arginine biosynthesis - Paracoccidioides lutzii Pb01
KEGG pathway pbl00220
Organism: Paracoccidioides lutzii Pb01 (Eukaryotes > Fungi > Ascomycetes > Eurotiomycetes)
The steps and any description are KEGG's general ones. This genome's genes are matched to them by orthology.
Only part of this genome's gene assignments is listed here.
Class: Metabolism > Amino acid metabolism

Arginine biosynthesis, ornithine => arginine (module M00844, complete in this genome):
Step 1: Carbamoyl phosphate + L-Ornithine => L-Citrulline. Carbamoyl phosphate + L-Ornithine <=> Orthophosphate + L-Citrulline (R01398, EC 2.1.3.3). Catalysed by ornithine carbamoyltransferase: PAAG_07601.
Step 2: L-Citrulline + L-Aspartate => N-(L-Arginino)succinate. ATP + L-Citrulline + L-Aspartate <=> AMP + Diphosphate + N-(L-Arginino)succinate (R01954, EC 6.3.4.5). Catalysed by argininosuccinate synthase: PAAG_07114.
Step 3: N-(L-Arginino)succinate => L-Arginine + Fumarate. N-(L-Arginino)succinate <=> Fumarate + L-Arginine (R01086, EC 4.3.2.1). Catalysed by argininosuccinate lyase: PAAG_06407 (PAAG_12223), PAAG_12224.

Ornithine biosynthesis, glutamate => ornithine (module M00028, partly present):
Step 1: L-Glutamate => N-Acetyl-L-glutamate. Acetyl-CoA + L-Glutamate <=> CoA + N-Acetyl-L-glutamate (R00259, EC 2.3.1.1). Catalysed by amino-acid N-acetyltransferase: PAAG_03705; glutamate N-acetyltransferase / amino-acid N-acetyltransferase: PAAG_07327.
Step 2: N-Acetyl-L-glutamate => N-Acetyl-L-glutamate 5-phosphate. ATP + N-Acetyl-L-glutamate <=> ADP + N-Acetyl-L-glutamate 5-phosphate (R02649, EC 2.7.2.8). Catalysed by N-acetyl-gamma-glutamyl-phosphate reductase / acetylglutamate kinase: PAAG_04528.
Step 3: N-Acetyl-L-glutamate 5-phosphate => N-Acetyl-L-glutamate 5-semialdehyde. N-Acetyl-L-glutamate 5-semialdehyde + Orthophosphate + NADP+ <=> N-Acetyl-L-glutamate 5-phosphate + NADPH + H+ (R03443, EC 1.2.1.38). Catalysed by N-acetyl-gamma-glutamyl-phosphate reductase / acetylglutamate kinase: PAAG_04528.
Step 4: N-Acetyl-L-glutamate 5-semialdehyde => N-Acetylornithine. N-Acetylornithine + 2-Oxoglutarate <=> N-Acetyl-L-glutamate 5-semialdehyde + L-Glutamate (R02283, EC 2.6.1.11). Catalysed by acetylornithine aminotransferase: PAAG_06217.
Step 5: N-Acetylornithine => L-Ornithine. N-Acetylornithine + H2O <=> Acetate + L-Ornithine (R00669, EC 3.5.1.16). Catalysed by acetylornithine deacetylase: PAAG_00768. Alternatively: N-Acetylornithine + L-Glutamate <=> L-Ornithine + N-Acetyl-L-glutamate (R02282, EC 2.3.1.35). Catalysed by glutamate N-acetyltransferase / amino-acid N-acetyltransferase: PAAG_07327.

Ornithine-ammonia cycle (module M00978, partly present):
Step 1: Ammonia => L-Glutamine. ATP + L-Glutamate + Ammonia <=> ADP + Orthophosphate + L-Glutamine (R00253, EC 6.3.1.2). Catalysed by glutamine synthetase: PAAG_04525, PAAG_07003.
Step 2: L-Glutamine => Carbamoyl phosphate. 2 ATP + L-Glutamine + HCO3- + H2O <=> 2 ADP + Orthophosphate + L-Glutamate + Carbamoyl phosphate (R00575, EC 6.3.5.5). Catalysed by carbamoyl-phosphate synthase large subunit: PAAG_04686; carbamoyl-phosphate synthase small subunit: PAAG_00394; carbamoyl-phosphate synthase / aspartate carbamoyltransferase: PAAG_05242.
Step 3: Carbamoyl phosphate => L-Citrulline. Reaction R01398 (PAAG_07601), as in step 1 of module M00844.
Step 4: L-Citrulline => N-(L-Arginino)succinate. Reaction R01954 (PAAG_07114), as in step 2 of module M00844.
Step 5: N-(L-Arginino)succinate => L-Arginine. Reaction R01086 (PAAG_06407, PAAG_12224), as in step 3 of module M00844.
Step 6: L-Arginine => CO2 + Ammonia. Reaction R13308.

Further reactions:
N-Acetyl-L-citrulline => L-Citrulline. N-Acetyl-L-citrulline + H2O <=> Acetate + L-Citrulline (R09107, EC 3.5.1.16). Catalysed by acetylornithine deacetylase: PAAG_00768.
L-Arginine => L-Ornithine + Urea. L-Arginine + H2O <=> L-Ornithine + Urea (R00551, EC 3.5.3.1). Catalysed by arginase: PAAG_01969.
L-Glutamate <=> Ammonia. L-Glutamate + NAD+ + H2O <=> 2-Oxoglutarate + Ammonia + NADH + H+ (R00243, EC 1.4.1.2). Catalysed by glutamate dehydrogenase: PAAG_01002.
L-Glutamate <=> Ammonia. L-Glutamate + NADP+ + H2O <=> 2-Oxoglutarate + Ammonia + NADPH + H+ (R00248, EC 1.4.1.4). Catalysed by glutamate dehydrogenase (NADP+): PAAG_07689.
L-Glutamine => Ammonia. L-Glutamine + H2O <=> L-Glutamate + Ammonia (R00256, EC 6.3.5.5). Catalysed by carbamoyl-phosphate synthase large subunit: PAAG_04686; carbamoyl-phosphate synthase small subunit: PAAG_00394; carbamoyl-phosphate synthase / aspartate carbamoyltransferase: PAAG_05242.
Urea <=> Urea-1-carboxylate. ATP + Urea + HCO3- <=> ADP + Orthophosphate + Urea-1-carboxylate (R00774, EC 6.3.4.6). Catalysed by urea/guanidine carboxylase: PAAG_02163.
Urea => Ammonia + HCO3-. Urea + 2 H2O <=> HCO3- + 2 Ammonia (R13420, EC 3.5.1.5). Catalysed by urease: PAAG_00954.
2-Oxoglutarate => L-Glutamate. L-Alanine + 2-Oxoglutarate <=> Pyruvate + L-Glutamate (R00258, EC 2.6.1.2). Catalysed by alanine transaminase: PAAG_08207.
2-Oxoglutarate => L-Glutamate. L-Aspartate + 2-Oxoglutarate <=> Oxaloacetate + L-Glutamate (R00355, EC 2.6.1.1). Catalysed by aspartate aminotransferase, cytoplasmic: PAAG_01144, PAAG_06506; aspartate aminotransferase, mitochondrial: PAAG_02603.

Modules complete in this genome:
Arginine biosynthesis, ornithine => arginine (M00844)
